# Folate biosynthesis - Streptomyces malaysiensis HNM0141
KEGG pathway ssoi00790
Organism: Streptomyces malaysiensis HNM0141 (Prokaryotes > Bacteria > Actinomycetota > Streptomyces)
The steps and any description are KEGG's general ones. This genome's genes are matched to them by orthology.
Class: Metabolism > Metabolism of cofactors and vitamins

## Tetrahydrofolate biosynthesis, GTP => THF (module M00126, partly present)
1) GTP => Formamidopyrimidine nucleoside triphosphate. GTP + H2O <=> Formamidopyrimidine nucleoside triphosphate (R00428, EC 3.5.4.16). Catalysed by GTP cyclohydrolase IA: folE (I1A49_21685).
2) Formamidopyrimidine nucleoside triphosphate => 2,5-Diaminopyrimidine nucleoside triphosphate. Formamidopyrimidine nucleoside triphosphate + H2O <=> 2,5-Diaminopyrimidine nucleoside triphosphate + Formate (R05046, EC 3.5.4.16). Catalysed by GTP cyclohydrolase IA: folE.
3) 2,5-Diaminopyrimidine nucleoside triphosphate <=> 2,5-Diamino-6-(5'-triphosphoryl-3',4'-trihydroxy-2'-oxopentyl)-amino-4-oxopyrimidine (R05048, EC 3.5.4.16). Catalysed by GTP cyclohydrolase IA: folE.
4) 2,5-Diamino-6-(5'-triphosphoryl-3',4'-trihydroxy-2'-oxopentyl)-amino-4-oxopyrimidine => 7,8-Dihydroneopterin 3'-triphosphate. 7,8-Dihydroneopterin 3'-triphosphate + H2O <=> 2,5-Diamino-6-(5'-triphosphoryl-3',4'-trihydroxy-2'-oxopentyl)-amino-4-oxopyrimidine (R04639, EC 3.5.4.16). Catalysed by GTP cyclohydrolase IA: folE.
5) 7,8-Dihydroneopterin 3'-triphosphate => Dihydroneopterin phosphate. Reaction R04638. No gene is listed for this step.
6) Dihydroneopterin phosphate => 7,8-Dihydroneopterin. Reaction R04621. No gene is listed for this step.
- Alternative to steps 5-6: 7,8-Dihydroneopterin 3'-triphosphate => 7,8-Dihydroneopterin. 7,8-Dihydroneopterin 3'-triphosphate + 3 H2O <=> 7,8-Dihydroneopterin + 3 Orthophosphate (R04620, EC 3.1.3.1). Catalysed by alkaline phosphatase D: I1A49_13155, I1A49_14190, I1A49_38005.
7) 7,8-Dihydroneopterin => 6-(Hydroxymethyl)-7,8-dihydropterin. 7,8-Dihydroneopterin <=> Glycolaldehyde + 6-(Hydroxymethyl)-7,8-dihydropterin (R03504, EC 4.1.2.25). Catalysed by 7,8-dihydroneopterin aldolase/epimerase/oxygenase: folB (I1A49_21670).
8) 6-(Hydroxymethyl)-7,8-dihydropterin => 6-Hydroxymethyl-7,8-dihydropterin diphosphate. ATP + 6-(Hydroxymethyl)-7,8-dihydropterin <=> AMP + 6-Hydroxymethyl-7,8-dihydropterin diphosphate (R03503, EC 2.7.6.3). Catalysed by 2-amino-4-hydroxy-6-hydroxymethyldihydropteridine diphosphokinase: folK (I1A49_21675).
9) From the product of step 7: 6-(Hydroxymethyl)-7,8-dihydropterin => Dihydropteroate. 6-(Hydroxymethyl)-7,8-dihydropterin + 4-Aminobenzoate <=> Dihydropteroate + H2O (R03066, EC 2.5.1.15). Catalysed by dihydropteroate synthase: folP (I1A49_02885), folP (I1A49_21660), folP (I1A49_29155).
10) From the product of step 8: 6-Hydroxymethyl-7,8-dihydropterin diphosphate => Dihydropteroate. 6-Hydroxymethyl-7,8-dihydropterin diphosphate + 4-Aminobenzoate <=> Diphosphate + Dihydropteroate (R03067, EC 2.5.1.15). Catalysed by dihydropteroate synthase: folP.
11) Dihydropteroate => Dihydrofolate. ATP + Dihydropteroate + L-Glutamate <=> ADP + Orthophosphate + Dihydrofolate (R02237, EC 6.3.2.12, 6.3.2.17). Catalysed by dihydrofolate synthase / folylpolyglutamate synthase: I1A49_16950.
12) Dihydrofolate <=> Tetrahydrofolate. Reaction R00936 or R00939. No gene is listed for this step.

## Molybdenum cofactor biosynthesis, GTP => molybdenum cofactor (module M00880, partly present)
1) GTP => (8S)-3',8-Cyclo-7,8-dihydroguanosine 5'-triphosphate. GTP + S-Adenosyl-L-methionine + Reduced acceptor <=> (8S)-3',8-Cyclo-7,8-dihydroguanosine 5'-triphosphate + 5'-Deoxyadenosine + L-Methionine + Acceptor (R09394, EC 4.1.99.22). Catalysed by GTP 3',8-cyclase: moaA (I1A49_12055).
2) (8S)-3',8-Cyclo-7,8-dihydroguanosine 5'-triphosphate => Precursor Z. (8S)-3',8-Cyclo-7,8-dihydroguanosine 5'-triphosphate + H2O <=> Precursor Z + Diphosphate (R11372, EC 4.6.1.17). Catalysed by cyclic pyranopterin monophosphate synthase: moaC (I1A49_27520).
3) Precursor Z => Molybdopterin. Precursor Z + 2 Thiocarboxy-[sulfur-carrier protein] <=> Molybdopterin + 2 Sulfur-carrier protein (R09395, EC 2.8.1.12). Catalysed by molybdopterin synthase catalytic subunit: I1A49_29460.
4) Molybdopterin => Adenylated molybdopterin. Reaction R09726. No gene is listed for this step.
5) Adenylated molybdopterin => Molybdoenzyme molybdenum cofactor. Adenylated molybdopterin + Molybdate <=> Molybdoenzyme molybdenum cofactor + AMP + H2O (R09735, EC 2.10.1.1). Catalysed by molybdopterin molybdotransferase: I1A49_23705, I1A49_27515.

## Further reactions
- GTP => 2,5-Diamino-6-(5-phospho-D-ribosylamino)pyrimidin-4(3H)-one. GTP + 4 H2O <=> Formate + 2,5-Diamino-6-(5-phospho-D-ribosylamino)pyrimidin-4(3H)-one + 2 Orthophosphate (R00425, EC 3.5.4.25). Catalysed by GTP cyclohydrolase II: ribA (I1A49_11040), I1A49_14805; 3,4-dihydroxy 2-butanone 4-phosphate synthase / GTP cyclohydrolase II: ribA (I1A49_11040), I1A49_36680.
- 7,8-Dihydroneopterin => 7,8-Dihydroxanthopterin. 7,8-Dihydroneopterin + Oxygen <=> 7,8-Dihydroxanthopterin + Formate + Glycolaldehyde (R11037, EC 1.13.11.81). Catalysed by 7,8-dihydroneopterin aldolase/epimerase/oxygenase: folB.
- 7,8-Dihydroneopterin <=> 7,8-Dihydromonapterin (R11073, EC 5.1.99.8). Catalysed by 7,8-dihydroneopterin aldolase/epimerase/oxygenase: folB.
- Tetrahydrofolate <=> THF-L-glutamate. ATP + Tetrahydrofolate + L-Glutamate <=> ADP + Orthophosphate + THF-L-glutamate (R00942, EC 6.3.2.17). Catalysed by dihydrofolate synthase / folylpolyglutamate synthase: I1A49_16950.
- 6-Pyruvoyltetrahydropterin => 6-Lactoyl-5,6,7,8-tetrahydropterin. 6-Lactoyl-5,6,7,8-tetrahydropterin + NADP+ <=> 6-Pyruvoyltetrahydropterin + NADPH + H+ (R04285, EC 1.1.1.184). Catalysed by carbonyl reductase 1: I1A49_44545.
- 4a-Hydroxytetrahydrobiopterin => Dihydrobiopterin. 4a-Hydroxytetrahydrobiopterin <=> Dihydrobiopterin + H2O (R04734, EC 4.2.1.96). Catalysed by 4a-hydroxytetrahydrobiopterin dehydratase: I1A49_34675.
- Sepiapterin => 7,8-Dihydrobiopterin. 7,8-Dihydrobiopterin + NADP+ <=> Sepiapterin + NADPH + H+ (R02975, EC 1.1.1.184). Catalysed by carbonyl reductase 1: I1A49_44545.
- Chorismate => 4-Amino-4-deoxychorismate. Chorismate + L-Glutamine <=> 4-Amino-4-deoxychorismate + L-Glutamate (R01716, EC 2.6.1.85). Catalysed by para-aminobenzoate synthetase component II: I1A49_23545; para-aminobenzoate synthetase component I: I1A49_36150; para-aminobenzoate synthetase / 4-amino-4-deoxychorismate lyase: pabB (I1A49_02880); para-aminobenzoate synthetase: pabB (I1A49_11215), pabB (I1A49_32700), pabB (I1A49_39915).
- 4-Amino-4-deoxychorismate => 4-Aminobenzoate. 4-Amino-4-deoxychorismate <=> 4-Aminobenzoate + Pyruvate (R05553, EC 4.1.3.38). Catalysed by para-aminobenzoate synthetase / 4-amino-4-deoxychorismate lyase: pabB.
- THF-polyglutamate <=> THF-polyglutamate. ATP + THF-polyglutamate(n) + L-Glutamate <=> ADP + Orthophosphate + THF-polyglutamate(n+1) (R04241, EC 6.3.2.17). Catalysed by dihydrofolate synthase / folylpolyglutamate synthase: I1A49_16950.

## Compounds on the reference map, across all species
GTP; Tetrahydrofolate; 5-Phospho-alpha-D-ribose 1-diphosphate; 4-Hydroxybenzoate; Chorismate; Glycolaldehyde; Dihydrobiopterin; Tetrahydrobiopterin; Dihydrofolate; Folate; 4-Aminobenzoate; Sepiapterin; Dihydropteroate; 5,6,7,8-Tetrahydromethanopterin; 6-(Hydroxymethyl)-7,8-dihydropterin; 2,5-Diamino-6-(5-phospho-D-ribosylamino)pyrimidin-4(3H)-one; Pyrimidodiazepine; 7,8-Dihydrobiopterin; THF-polyglutamate; 6-Pyruvoyltetrahydropterin; 6-Lactoyl-5,6,7,8-tetrahydropterin; 6-Hydroxymethyl-7,8-dihydropterin diphosphate; 7,8-Dihydroneopterin; 7,8-Dihydroneopterin 3'-triphosphate; Formamidopyrimidine nucleoside triphosphate; 2,5-Diaminopyrimidine nucleoside triphosphate; Molybdopterin; Dihydroneopterin phosphate; Neopterin; 7,8-Dihydromethanopterin; 2,5-Diamino-6-(5'-triphosphoryl-3',4'-trihydroxy-2'-oxopentyl)-amino-4-oxopyrimidine; Biopterin; THF-L-glutamate; 4-Amino-4-deoxychorismate; 4a-Hydroxytetrahydrobiopterin; 7-Cyano-7-carbaguanine; 7-Aminomethyl-7-carbaguanine; Molybdoenzyme molybdenum cofactor; Precursor Z; Tetrahydrosarcinapterin; Adenylated molybdopterin; Guanylyl molybdenum cofactor; 6-Carboxy-5,6,7,8-tetrahydropterin; 7-Carboxy-7-carbaguanine; L-threo-Tetrahydrobiopterin; 4-(beta-D-Ribofuranosyl)aniline 5'-phosphate; N-[(7,8-Dihydropterin-6-yl)methyl]-4-(beta-D-ribofuranosyl)aniline 5'-phosphate; 7,8-Dihydroneopterin 2'-phosphate; 7,8-Dihydroneopterin 2',3'-cyclic phosphate; 5,6,7,8-Tetrahydromonapterin; 7,8-Dihydromonapterin; 7,8-Dihydroxanthopterin; 7,8-Dihydromonapterin 3'-triphosphate; 4-(beta-D-Ribofuranosyl)phenol 5'-phosphate; (8S)-3',8-Cyclo-7,8-dihydroguanosine 5'-triphosphate; Cytidylyl molybdenum cofactor; Thio-molybdenum cofactor; 6-(1'-Hydroxy-2'-oxopropyl)-tetrahydropterin

## Related pathways
- Purine metabolism; Benzoate degradation; Phenylalanine, tyrosine and tryptophan biosynthesis; One carbon pool by folate; Methane metabolism
